Solute transport > carrier-mediated transport > APC superfamily > APC family > cationic amino acid transporter (CAT)
Daucus carota, MapMan bin assignment (PLAZA 5.0)

Identifier: 24.2.3.5.2
Parent bin: Solute transport > carrier-mediated transport > APC superfamily > APC family

Genes assigned to this bin (13):
DCAR_003863, DCAR_000655, DCAR_008329, DCAR_003867, DCAR_013793, DCAR_025071, DCAR_020654, DCAR_003758, DCAR_006334, DCAR_013486, DCAR_003866, DCAR_003865, DCAR_007848
